# Protein biosynthesis > organelle machinery > plastidial ribosome > large ribosomal subunit proteome > component psRPL27

Organism: Malus domestica
Source: MapMan bin assignment (PLAZA 5.0)

Genes assigned to this bin (2):
- MD09G1010200
- MD17G1000400

Identifier: 17.7.2.1.23
Parent bin: Protein biosynthesis > organelle machinery > plastidial ribosome > large ribosomal subunit proteome
